Organism: Camelina sativa
Source: PlantRegMap
Method: promoter motif matches that lie in conserved elements or pass the FunTFBS conservation filter

Targets with a functional binding site (FunTFBS) (148):
CRF5, Csa01g011590, Csa01g011600, Csa01g017030, Csa01g017980, Csa01g018470, Csa01g019700, Csa01g019790, Csa01g025600, Csa01g029960, Csa02g028430, Csa02g040490, Csa02g061350, Csa02g061890, Csa02g062380, Csa02g073610, Csa03g015550, Csa03g024200, Csa03g024210, Csa03g028950, Csa03g055240, Csa04g002230, Csa04g028800, Csa04g030600, Csa04g031040,
Csa04g036020, Csa04g042180, Csa04g054460, Csa05g002870, Csa05g015120, Csa05g021390, Csa05g035250, Csa05g047240, Csa05g079650, Csa05g080090, Csa05g086020, Csa05g092210, Csa06g005860, Csa06g019820, Csa06g020560, Csa06g021300, Csa06g042710, Csa06g048590, Csa06g052960, Csa07g007420, Csa07g007690, Csa07g011970, Csa07g017770, Csa07g019260, Csa07g032110,
Csa07g032190, Csa07g032530, Csa07g035980, Csa07g046550, Csa07g050400, Csa07g054790, Csa07g065790, Csa08g005000, Csa08g023890, Csa08g037410, Csa08g044470, Csa09g001260, Csa09g039560, Csa09g039760, Csa09g041170, Csa09g048050, Csa09g059570, Csa09g067650, Csa09g067860, Csa09g067910, Csa09g068950, Csa09g086260, Csa09g086270, Csa10g007690, Csa10g008250,
Csa10g016410, Csa10g043200, Csa10g046930, Csa11g009030, Csa11g017890, Csa11g019360, Csa11g052050, Csa11g078670, Csa11g082680, Csa11g082750, Csa11g093010, Csa11g094200, Csa12g009730, Csa12g025500, Csa12g028010, Csa13g010060, Csa13g010070, Csa13g018140, Csa13g034060, Csa13g043180, Csa13g054100, Csa13g056420, Csa14g016130, Csa14g025600, Csa14g025610,
Csa14g026780, Csa14g032150, Csa14g043260, Csa15g006010, Csa15g006020, Csa15g014190, Csa15g014200, Csa15g016360, Csa15g017450, Csa15g019930, Csa15g023150, Csa15g027290, Csa15g027300, Csa15g044100, Csa15g044490, Csa15g084290, Csa16g001910, Csa16g007230, Csa16g015920, Csa16g018620, Csa16g025550, Csa16g025560, Csa16g030630, Csa16g030880, Csa16g041960,
Csa16g043680, Csa16g046420, Csa16g047240, Csa17g010820, Csa17g015630, Csa17g018480, Csa17g018490, Csa17g034310, Csa18g023440, Csa18g023820, Csa18g030850, Csa18g034850, Csa19g014340, Csa19g014350, Csa19g022650, Csa19g033890, Csa19g035920, Csa20g002060, Csa20g011550, Csa20g017420, Csa20g017540, Csa20g050410, Csa20g066350

Regulon: Csa19g006270 targets
